# Terpenoid backbone biosynthesis - Kitasatospora aureofaciens
KEGG pathway kau00900
Organism: Kitasatospora aureofaciens (Prokaryotes > Bacteria > Actinomycetota > Kitasatospora)
The steps and any description are KEGG's general ones. This genome's genes are matched to them by orthology.
Class: Metabolism > Metabolism of terpenoids and polyketides

## C5 isoprenoid biosynthesis, non-mevalonate pathway (module M00096, complete in this genome)
(1) D-Glyceraldehyde 3-phosphate + Pyruvate <=> 1-Deoxy-D-xylulose 5-phosphate. Pyruvate + D-Glyceraldehyde 3-phosphate <=> 1-Deoxy-D-xylulose 5-phosphate + CO2 (R05636, EC 2.2.1.7). Catalysed by 1-deoxy-D-xylulose-5-phosphate synthase: B6264_00530, B6264_04735.
(2) 1-Deoxy-D-xylulose 5-phosphate => 2-C-Methyl-D-erythritol 4-phosphate. 2-C-Methyl-D-erythritol 4-phosphate + NADP+ <=> 1-Deoxy-D-xylulose 5-phosphate + NADPH + H+ (R05688, EC 1.1.1.267). Catalysed by 1-deoxy-D-xylulose-5-phosphate reductoisomerase: B6264_16680.
(3) 2-C-Methyl-D-erythritol 4-phosphate => 4-(Cytidine 5'-diphospho)-2-C-methyl-D-erythritol. 2-C-Methyl-D-erythritol 4-phosphate + CTP <=> 4-(Cytidine 5'-diphospho)-2-C-methyl-D-erythritol + Diphosphate (R05633, EC 2.7.7.60). Catalysed by 2-C-methyl-D-erythritol 4-phosphate cytidylyltransferase: B6264_13245.
(4) 4-(Cytidine 5'-diphospho)-2-C-methyl-D-erythritol => 2-Phospho-4-(cytidine 5'-diphospho)-2-C-methyl-D-erythritol. 4-(Cytidine 5'-diphospho)-2-C-methyl-D-erythritol + ATP <=> 2-Phospho-4-(cytidine 5'-diphospho)-2-C-methyl-D-erythritol + ADP (R05634, EC 2.7.1.148). Catalysed by 4-diphosphocytidyl-2-C-methyl-D-erythritol kinase: B6264_08660.
(5) 2-Phospho-4-(cytidine 5'-diphospho)-2-C-methyl-D-erythritol => 2-C-Methyl-D-erythritol 2,4-cyclodiphosphate. 2-Phospho-4-(cytidine 5'-diphospho)-2-C-methyl-D-erythritol <=> 2-C-Methyl-D-erythritol 2,4-cyclodiphosphate + CMP (R05637, EC 4.6.1.12). Catalysed by 2-C-methyl-D-erythritol 2,4-cyclodiphosphate synthase: B6264_13250.
(6) 2-C-Methyl-D-erythritol 2,4-cyclodiphosphate => 1-Hydroxy-2-methyl-2-butenyl 4-diphosphate. 2-C-Methyl-D-erythritol 2,4-cyclodiphosphate + 2 Reduced ferredoxin <=> 1-Hydroxy-2-methyl-2-butenyl 4-diphosphate + H2O + 2 Oxidized ferredoxin (R08689, EC 1.17.7.1). Catalysed by (E)-4-hydroxy-3-methylbut-2-enyl-diphosphate synthase: B6264_16690. Alternatively: 1-Hydroxy-2-methyl-2-butenyl 4-diphosphate + H2O + Oxidized flavodoxin <=> 2-C-Methyl-D-erythritol 2,4-cyclodiphosphate + Reduced flavodoxin (R10859, EC 1.17.7.3). Catalysed by (E)-4-hydroxy-3-methylbut-2-enyl-diphosphate synthase: B6264_16690.
(7) 1-Hydroxy-2-methyl-2-butenyl 4-diphosphate => Isopentenyl diphosphate. 1-Hydroxy-2-methyl-2-butenyl 4-diphosphate + 2 Reduced ferredoxin + 2 H+ <=> Isopentenyl diphosphate + 2 Oxidized ferredoxin + H2O (R05884, EC 1.17.7.4). Catalysed by 4-hydroxy-3-methylbut-2-en-1-yl diphosphate reductase: B6264_08090.
(8) Isopentenyl diphosphate <=> Dimethylallyl diphosphate (R01123, EC 5.3.3.2). Catalysed by isopentenyl-diphosphate Delta-isomerase: B6264_00600.

## C10-C20 isoprenoid biosynthesis, bacteria (module M00364, complete in this genome)
(1) Dimethylallyl diphosphate + Isopentenyl diphosphate => Geranyl diphosphate. Dimethylallyl diphosphate + Isopentenyl diphosphate <=> Diphosphate + Geranyl diphosphate (R01658, EC 2.5.1.1). Catalysed by geranylgeranyl diphosphate synthase, type I: B6264_13370, B6264_00550, B6264_19120.
(2) Geranyl diphosphate + Isopentenyl diphosphate => trans,trans-Farnesyl diphosphate. Geranyl diphosphate + Isopentenyl diphosphate <=> Diphosphate + trans,trans-Farnesyl diphosphate (R02003, EC 2.5.1.10). Catalysed by geranylgeranyl diphosphate synthase, type I: B6264_13370, B6264_00550, B6264_19120.
(3) trans,trans-Farnesyl diphosphate + Isopentenyl diphosphate => Geranylgeranyl diphosphate. trans,trans-Farnesyl diphosphate + Isopentenyl diphosphate <=> Diphosphate + Geranylgeranyl diphosphate (R02061, EC 2.5.1.29). Catalysed by geranylgeranyl diphosphate synthase, type I: B6264_13370, B6264_00550, B6264_19120.

## Further reactions
* Acetyl-CoA <=> Acetoacetyl-CoA. 2 Acetyl-CoA <=> CoA + Acetoacetyl-CoA (R00238, EC 2.3.1.9). Catalysed by acetyl-CoA C-acetyltransferase: B6264_06860, B6264_20540, B6264_08395.
* trans-Anhydromevalonate 5-phosphate => Isopentenyl phosphate. trans-Anhydromevalonate 5-phosphate <=> Isopentenyl phosphate + CO2 (R12895, EC 4.1.1.126). Catalysed by flavin prenyltransferase: B6264_13850.
* Geranyl diphosphate + Isopentenyl diphosphate => 2-cis,6-trans-Farnesyl diphosphate. Geranyl diphosphate + Isopentenyl diphosphate <=> 2-cis,6-trans-Farnesyl diphosphate + Diphosphate (R08528, EC 2.5.1.68). Catalysed by short-chain Z-isoprenyl diphosphate synthase: B6264_08230.
* 1-Hydroxy-2-methyl-2-butenyl 4-diphosphate => Dimethylallyl diphosphate. Dimethylallyl diphosphate + 2 Oxidized ferredoxin + H2O <=> 1-Hydroxy-2-methyl-2-butenyl 4-diphosphate + 2 Reduced ferredoxin + 2 H+ (R08210, EC 1.17.7.4). Catalysed by 4-hydroxy-3-methylbut-2-en-1-yl diphosphate reductase: B6264_08090.
* trans,trans-Farnesyl diphosphate => di-trans,poly-cis-Undecaprenyl diphosphate. trans,trans-Farnesyl diphosphate + 8 Isopentenyl diphosphate <=> di-trans,poly-cis-Undecaprenyl diphosphate + 8 Diphosphate (R06447, EC 2.5.1.31). Catalysed by undecaprenyl diphosphate synthase: B6264_17525.

## Modules complete in this genome
* C10-C20 isoprenoid biosynthesis, bacteria (M00364)
* C10-C20 isoprenoid biosynthesis, archaea (M00365)
* C5 isoprenoid biosynthesis, non-mevalonate pathway (M00096)
